A KEGG organism pathway
Organism: Sphaerospermopsis kisseleviana (Prokaryotes > Bacteria > Cyanobacteriota > Sphaerospermopsis)
Genes are placed on KEGG's reference pathway by orthology. The organism may not use every step.
Only part of this genome's gene assignments is listed here.

Genes
* NIES73_01380: CpcD phycobilisome linker domain-containing protein [K02287]
* NIES73_01390: PBS lyase HEAT domain-containing protein repeat-containing protein [K02288; EC 4.4.1.32]
* NIES73_01400: HEAT domain-containing protein [K02289; EC 4.4.1.32]
* NIES73_01410: phycobilisome linker polypeptide [K02290]
* cpcG2 (NIES73_10330): phycobilisome rod-core linker polypeptide [K02290]

This pathway is Photosynthesis - antenna proteins - Sphaerospermopsis kisseleviana.
KEGG pathway skv00196
Class: Metabolism > Energy metabolism

The chlorophyll-binding subunits of photosystems I and II are internal antenna light-harvesting proteins of oxygenic photosynthesis. The antenna proteins that exist in phycobilisomes in cyanobacteria and light-harvesting chlorophyll protein complexes in green plants act as peripheral antenna systems, enabling more efficient absorption of light energy.
